One subsystem of EMBL GEMs Streptomyces glauciniger CGMCC 4 1858, a genome-scale metabolic model of Streptomyces glauciniger CGMCC 4 1858: 10 reactions and 7 genes.
The model file names no subsystems; reactions are grouped by the subsystem or pathway that their identifiers have in BiGG, VMH, KEGG or MetaCyc, so a group may be only a fragment of its pathway.

1. D alanyl aminopeptidase, EC 3.4.13.22
   D-Alanyl-D-alanine + H2O → 2 D-Alanine  (extracellular space)
   Genes: WP_018560988.1

2. Dihydroxy acid dehydratase  2 3 dihydroxy 3 methylpentanoate
   (R)-2,3-Dihydroxy-3-methylpentanoate → H2O + R 2 Oxo 3 methylpentanoate  (cytosol)
   Genes: WP_089222049.1

3. Isoleucine dehydrogenase, EC 1.4.1.20, 1.4.1.9
   H2O + L-Isoleucine + NAD+ ⇌ H+ + NADH + Ammonium + R 2 Oxo 3 methylpentanoate  (cytosol)
   Genes: WP_089222632.1

4. Gamma glutamyltransferase, EC 3.4.19, 3.4.19.13
   Reduced glutathione + H2O ⇌ Cys-Gly + L-Glutamate  (extracellular space)
   Genes: WP_089222791.1

5. Imidazolonepropionase, EC 3.5.2, 3.5.2.7
   H2O + 4-Imidazolone-5-propanoate → N-Formimidoyl-L-glutamate  (cytosol)
   Genes: WP_089222250.1

6. Formimidoylglutamase, EC 3.5.3.8
   H2O + N-Formimidoyl-L-glutamate → L-Glutamate + Formamide  (cytosol)

7. Ornithine carbamoyltransferase, EC 2.1.3.3
   Carbamoyl phosphate + L Ornithine ⇌ L-Citrulline + H+ + Phosphate  (cytosol)

8. Ornithine transaminase, EC 2.6.1.13
   2-Oxoglutarate + L Ornithine → L-Glutamate + L-Glutamate 5-semialdehyde  (cytosol)
   Genes: rocD [WP_089224387_1]

9. Sulfinoalanine decarboxylase, EC 4.1.1.15, 4.1.1.29
   L-Cysteate → CO2 + Taurine  (cytosol)

10. Tryptophanase  L cysteine, EC 4.4.1.1, 4.4.1.28, 4.4.1.8
   L-Cysteine + H2O → H+ + Hydrogen sulfide + Ammonium + Pyruvate  (cytosol)
   Genes: WP_089225406.1

Genes: WP_018560988.1, WP_089222049.1, WP_089222791.1, WP_089222632.1, WP_089222250.1, rocD, WP_089225406.1

Subsystem: Amino acids and related molecules